# Basal transcription factors - Cryptomeria japonica (Japanese cedar)
KEGG pathway cjf03022
Organism: Cryptomeria japonica (Japanese cedar) (Eukaryotes > Plants > other Seed plants > Cypress family)
Derived from the reference map by orthology, which does not show that the pathway is active here.
Class: Genetic Information Processing > Transcription

[Genes]
131046193: cyclin-dependent kinase 7 [K02202; EC 2.7.11.22, 2.7.11.23]
131062417: transcription initiation factor TFIIA small subunit [K03123]
131060372: transcription initiation factor IIB isoform X1 [K03124]
131062730: transcription initiation factor IIB-1 [K03124]
131062741: transcription initiation factor IIB-1 [K03124]
131028772: transcription initiation factor TFIID subunit 1 [K03125; EC 2.3.1.48, 2.7.11.1]
131034412: transcription initiation factor TFIID subunit 12 [K03126]
131038072: transcription initiation factor TFIID subunit 13 [K03127]
131079641: transcription initiation factor TFIID subunit 2 [K03128]
131036459: transcription initiation factor TFIID subunit 5 [K03130]
131078859: transcription initiation factor TFIID subunit 6 isoform X1 [K03131]
131029430: transcription initiation factor TFIID subunit 10 [K03134]
131042078: transcription initiation factor TFIIE subunit beta [K03137]
131046017: transcription initiation factor TFIIH subunit 1 [K03141]
131077278: transcription initiation factor TFIIH subunit 2 [K03142]
131071193: transcription initiation factor TFIIH subunit 3 [K03143]
131072250: transcription initiation factor TFIIH subunit 4 [K03144]
131070831: cyclin H [K06634]
131027458: CDK-activating kinase assembly factor MAT1 [K10842]
131073181: general transcription and DNA repair factor IIH helicase subunit XPB1 isoform X1 [K10843; EC 5.6.2.4]
131079979: DNA excision repair protein ERCC-2 [K10844; EC 5.6.2.3]
131051135: TFIIH basal transcription factor complex TTD-A subunit [K10845]
131041775: transcription initiation factor TFIID subunit 8 [K14649]
